Siroheme biosynthesis in Beauveria bassiana ARSEF 2860

Class: Porphyrin-containing compound metabolism. Proteins placed by automatic annotation (unreviewed entries).

Sub-pathway: sirohydrochlorin from precorrin-2
Step 1 of 1: precorrin-2 dehydrogenase (EC 1.3.1.76). Genes: BBA_05426 (J4ULQ7)
  precorrin-2 + NAD(+) = sirohydrochlorin + NADH + 2 H(+) [RHEA:15613]
